NAD biosynthesis in Oceanobacillus iheyensis HTE831

Genome GCF_000011245.1 (Bacilli); 4 of 9 orthologous groups present.

- PncB, Nicotinate phosphoribosyltransferase (COG1488; EC 6.3.4.21): OB_RS02155 (WP_011064791.1, 487 aa)
  5-phospho-alpha-D-ribose 1-diphosphate + nicotinate + ATP + H2O = nicotinate beta-D-ribonucleotide + ADP + phosphate + diphosphate
- NadD, Nicotinate mononucleotide adenylyltransferase (COG1057; EC 2.7.7.18): OB_RS10230 (WP_011066382.1, 191 aa)
  nicotinate beta-D-ribonucleotide + ATP + H(+) = deamido-NAD(+) + diphosphate
- NadE, NAD+ synthase (COG0171; EC 6.3.1.5): OB_RS02160 (WP_011064792.1, 275 aa)
  deamido-NAD(+) + NH4(+) + ATP = AMP + diphosphate + NAD(+) + H(+)
- PncC, Nicotinamide mononucleotide deamidase (COG1546; EC 3.5.1.42): OB_RS08395 (WP_011066023.1, 417 aa)
  beta-nicotinamide D-ribonucleotide + H2O = nicotinate beta-D-ribonucleotide + NH4(+)
Not found in this genome: NadB (COG0029), NadA (COG0379), NadC (COG0157), NadR (COG1056), NadR3 (COG3172)
